One subsystem of EMBL GEMs Endozoicomonas montiporae CL 33, a genome-scale metabolic model of Endozoicomonas montiporae CL 33: 3 reactions and 3 genes.
The model file names no subsystems; reactions are grouped by the subsystem or pathway that their identifiers have in BiGG, VMH, KEGG or MetaCyc, so a group may be only a fragment of its pathway.

1. L-alanine dehydrogenase, EC 1.4.1.1
   L-Alanine + H2O + NAD+ -> H+ + NADH + Ammonium + Pyruvate  (cytosol)
   Genes: WP_034874647.1

2. Ornithine transacetylase, EC 2.3.1.35
   N2-Acetyl-L-ornithine + L-Glutamate <-> N-Acetyl-L-glutamate + Ornithine  (cytosol)
   Genes: WP_034877241.1

3. Phosphoserine:homoserine phosphotransferase
   L-Homoserine + O-Phospho-L-serine -> O-Phospho-L-homoserine + L-Serine  (cytosol)
   Genes: WP_034877692.1

Subsystem: Amino Acid Metabolism